RNA polymerase - Paenibacillus marchantiae
KEGG pathway pmah03020
Organism: Paenibacillus marchantiae (Prokaryotes > Bacteria > Bacilli > Paenibacillus)
The steps and any description are KEGG's general ones. This genome's genes are matched to them by orthology.
Class: Genetic Information Processing > Transcription

Genes
  rpoB (PTQ21_01740): DNA-directed RNA polymerase subunit beta [K03043; EC 2.7.7.6]
  rpoC (PTQ21_01735): DNA-directed RNA polymerase subunit beta' [K03046; EC 2.7.7.6]
  PTQ21_01560: DNA-directed RNA polymerase subunit alpha [K03040; EC 2.7.7.6]
  rpoZ (PTQ21_26590): DNA-directed RNA polymerase subunit omega [K03060; EC 2.7.7.6]
  rpoE (PTQ21_05770): DNA-directed RNA polymerase subunit delta [K03048]
